Organism: Thermoanaerobacter wiegelii Rt8.B1. Proteins placed by automatic annotation (unreviewed entries).

Sub-pathway: D-alanine from L-alanine
Step 1 of 1: alanine racemase (EC 5.1.1.1). Genes: Thewi_2071 (G2MTI0)
  L-alanine = D-alanine [RHEA:20249]

Pathway: D-alanine biosynthesis (amino-acid biosynthesis) in Thermoanaerobacter wiegelii Rt8.B1.
